# DNA damage response > mismatch repair (MMR) > MSH2-x mismatch repair heterodimer components > component MSH3

Organism: Citrus clementina
Source: MapMan bin assignment (PLAZA 5.0)

Genes assigned to this bin (1):
- LOC18031801 (DNA mismatch repair protein MSH3)

Identifier: 14.7.1.2
Parent bin: DNA damage response > mismatch repair (MMR) > MSH2-x mismatch repair heterodimer components
